# Protein translocation > chloroplast > thylakoid membrane SRP insertion system > SRP43-SRP54 transit complex > component cpSRP43

Organism: Sequoiadendron giganteum
Source: MapMan bin assignment (PLAZA 5.0)

Genes assigned to this bin (1):
- SEGI_23478

Identifier: 23.1.7.3.1
Parent bin: Protein translocation > chloroplast > thylakoid membrane SRP insertion system > SRP43-SRP54 transit complex
